One subsystem of Gemmobacter-aquarius (paromita98/RECONSTRUCTION-OF-GENOME-SCALE-METABOLIC-MODEL), a genome-scale metabolic model of Paragemmobacter aquarius: 8 reactions and 1 gene.

reaction | equation | compartment | EC | gene rule | PMID
lycopene hydro-lyase (1-hydroxy-1,2-dihydrolycopene-forming) | H2O + gamma-Carotene → 1'-Hydroxy-gamma-carotene | cytosol | 4.2.1.131 | NZ_CP028918_1_1136105_1135275 | -
lycopene hydro-lyase (1-hydroxy-1,2-dihydrolycopene-forming) | H2O + Lycopene → Rhodopin | cytosol | 4.2.1.131 | NZ_CP028918_1_1136105_1135275 | -
lycopene hydro-lyase (1-hydroxy-1,2-dihydrolycopene-forming) | H2O + Anhydrorhodovibrin ⇌ Rhodovibrin | cytosol | 4.2.1.131 | NZ_CP028918_1_1136105_1135275 | -
lycopene hydro-lyase (1-hydroxy-1,2-dihydrolycopene-forming) | H2O + 3,4-Dihydroanhydrorhodovibrin ⇌ 3',4'-Dihydrorhodovibrin | cytosol | 4.2.1.131 | NZ_CP028918_1_1136105_1135275 | -
lycopene hydro-lyase (1-hydroxy-1,2-dihydrolycopene-forming) | H2O + Neurosporene → Chloroxanthin | cytosol | 4.2.1.131 | NZ_CP028918_1_1136105_1135275 | -
lycopene hydro-lyase (1-hydroxy-1,2-dihydrolycopene-forming) | H2O + Spheroidene ⇌ Hydroxyspheroidene | cytosol | 4.2.1.131 | NZ_CP028918_1_1136105_1135275 | -
lycopene hydro-lyase (1-hydroxy-1,2-dihydrolycopene-forming) | H2O + Spheroidenone ⇌ Hydroxyspheroidenone | cytosol | 4.2.1.131 | NZ_CP028918_1_1136105_1135275 | -
lycopene hydro-lyase (1-hydroxy-1,2-dihydrolycopene-forming) | H2O + Chlorobactene → Hydroxychlorobactene | cytosol | 4.2.1.131 | NZ_CP028918_1_1136105_1135275 | -

Subsystem: lauryl-hydroxychlorobactene glucoside biosynthesis